AGORA2 Serratia rubidaea NCTC10848: genome-scale metabolic model of Serratia rubidaea NCTC10848 (version 2.01)
AGORA2 reconstructs the metabolism of human-associated microbes: drafts from KBase/ModelSEED refined with the DEMETER pipeline (Heinken et al. 2023, PMID 36658342).

The model has 1798 reactions, 1489 metabolites and 866 genes. Metabolites by compartment: cytosol 1123, extracellular space 183, periplasm 183.

Subsystems (reactions, genes):
- Transport, periplasmatic: 399, 0
- Exchange/demand reaction: 192, 101
- Glycerophospholipid metabolism: 188, 25
- Fatty acid synthesis: 126, 27
- Nucleotide interconversion: 69, 46
- Arginine and proline metabolism: 34, 39
- Glycolysis/gluconeogenesis: 34, 46
- Cell wall biosynthesis: 34, 20
- Lipopolysaccharide biosynthesis: 30, 22
- Valine, leucine, and isoleucine metabolism: 28, 27
- Methionine and cysteine metabolism: 26, 24
- Pentose phosphate pathway: 26, 42
- Glycine, serine, alanine, and threonine metabolism: 26, 29
- Citric acid cycle: 24, 23
- Pyruvate metabolism: 23, 41
- Pyrimidine synthesis: 23, 20
- Reactions with no subsystem: 23, 8
- Ubiquinone and other terpenoid-quinone biosynthesis: 22, 16
- Folate metabolism: 19, 18
- NAD metabolism: 19, 16
- Pentose and glucuronate interconversions: 18, 14
- Peptide metabolism: 18, 7
- Starch and sucrose metabolism: 18, 10
- Histidine metabolism: 17, 16
- Phenylalanine metabolism: 17, 24
- Terpenoid backbone biosynthesis: 15, 9
- Tyrosine metabolism: 13, 17
- Vitamin B6 metabolism: 13, 12
- Aminosugar metabolism: 13, 13
- Purine synthesis: 13, 12
- Vitamin B2 metabolism: 13, 14
- Purine catabolism: 12, 14
- Vitamin B12 metabolism: 12, 5
- Pyrimidine catabolism: 12, 10
- Fructose and mannose metabolism: 12, 9
- Tryptophan metabolism: 11, 12
- CoA synthesis: 11, 12
- Alanine and aspartate metabolism: 11, 15
- Lysine metabolism: 11, 8
- Glyoxylate and dicarboxylate metabolism: 11, 12
- Glutamate metabolism: 10, 10
- Galactose metabolism: 10, 16
- Benzoate degradation: 9, 8
- Inositol phosphate metabolism: 9, 9
- Heme synthesis: 9, 9
- Glutathione metabolism: 8, 13
- Fatty acid oxidation: 8, 11
- Thiamine metabolism: 8, 9
- Urea cycle: 7, 7
- Biotin metabolism: 7, 9
- Sulfur metabolism: 7, 11
- Ascorbate and aldarate metabolism: 6, 4
- Butanoate metabolism: 5, 7
- Propanoate metabolism: 5, 8
- Unassigned: 5, 4
- Beta-alanine metabolism: 4, 3
- Nucleotide salvage pathway: 4, 4
- Others: 4, 7
- Plant polysaccharide degradation: 4, 2
- Cholesterol metabolism: 3, 2
- Naphthalene degradation: 3, 1
- ROS detoxification: 3, 6
- Polycyclic aromatic hydrocarbon degradation: 2, 1
- Transport, extracellular: 2, 2
- Biosynthesis of siderophore group nonribosomal peptides: 2, 3
- Nucleotide sugar metabolism: 2, 2
- tRNA Charging: 2, 2
- Drug metabolism: 2, 0
- Nitrogen metabolism: 2, 1
- Carbon fixation pathways in prokaryotes: 1, 4
- Phosphonate and phosphinate metabolism: 1, 1
- Aminobenzoate degradation: 1, 1
- Tetrahydrobiopterin metabolism: 1, 2
- Miscellaneous: 1, 2
- Squalene and cholesterol synthesis: 1, 1
- Aminophosphonate metabolism: 1, 1
- Oxidative phosphorylation: 1, 1
- Lipoate metabolism: 1, 1
- Selenoamino acid metabolism: 1, 1